Organism: Erigeron canadensis
Source: MapMan bin assignment (PLAZA 5.0)

Subgroup 1 (4):
ECA240G2472, ECA232G1887, ECA233G3538, ECA236G1193

Subgroup 2 (1):
ECA232G1887

MapMan bin: Chromatin organisation > post-translational histone modification > histone lysine methylation > AOD group histone demethylase activities
Identifier: 12.3.3.7
Parent bin: Chromatin organisation > post-translational histone modification > histone lysine methylation
Child terms with annotated genes: Chromatin organisation > post-translational histone modification > histone lysine methylation > AOD group histone demethylase activities > lysine-specific demethylase (LDL/KDM1) (4); Chromatin organisation > post-translational histone modification > histone lysine methylation > AOD group histone demethylase activities > lysine-specific demethylase (LDL3) (1)
